L-lysine degradation via saccharopine pathway in Ferruginivarius sediminum

Class: Amino-acid degradation. Proteins placed by automatic annotation (unreviewed entries).

Sub-pathway: glutaryl-CoA from L-lysine
Step 6 of 6: dihydrolipoyllysine-residue succinyltransferase (EC 2.3.1.61). Genes: DRB17_08200 (A0A369TDH2)
  N(6)-[(R)-dihydrolipoyl]-L-lysyl-[protein] + succinyl-CoA = N(6)-[(R)-S(8)-succinyldihydrolipoyl]-L-lysyl-[protein] + CoA [RHEA:15213]
